Organism: Aegilops tauschii subsp. strangulata. Proteins placed by automatic annotation (unreviewed entries).

Member: L-gulonolactone oxidase (EC 1.1.3.8). Genes: LOC109765918 (A0A452XIQ4), AET1Gv20613800 (A0A452Z2R5), LOC109774088 (A0A452Z2V2), LOC109770978 (A0A453ABJ4), LOC109772774 (A0A453J838), LOC109785934 (A0A453J853), AET4Gv20871000 (A0A453JCH6), LOC109783075 (A0A453JCN5), LOC109787576 (A0A453JCR9), LOC109762941 (A0A453JDF2), LOC109771109 (A0A453K1G0), LOC109742755 (A0A453LGQ2), LOC109741952 (A0A453N330), LOC109745928 (A0A453NHQ0), LOC109759156 (A0A453PSZ1), AET7Gv20337600 (A0A453QV87), LOC109765633 (A0A453RGB7), LOC109746445 (A0A453S1E1), LOC109742231 (A0A453S1G0), AET7Gv21019500 (A0A453SPW6)
  L-gulono-1,4-lactone + O2 = L-ascorbate + H2O2 + H(+) [RHEA:32363]
Other members. Genes: AET1Gv20232800 (A0A452XZR2), LOC109745724 (A0A453KAC2), AET7Gv20337600 (A0A453QVA5)

Pathway: L-ascorbate biosynthesis (cofactor biosynthesis) in Aegilops tauschii subsp. strangulata.
